Valine, leucine, and isoleucine metabolism in Bacteroides uniformis ERR1022412
Subsystem of AGORA2 Bacteroides uniformis ERR1022412, a genome-scale metabolic model of Bacteroides uniformis ERR1022412, version 2.01. It holds 22 reactions and 12 genes.

- (R)-2,3-Dihydroxy-3-methylpentanoate + NADP+ <=> (R)-3-Hydroxy-3-methyl-2-oxopentanoate + H+ + NADPH in the cytosol. (R)-2,3-Dihydroxy-3-methylpentanoate:NADP+ oxidoreductase (EC 1.1.1.86), encoded by ERR1022412.contigs.RAST.CDS.2099.
- (S)-2-Aceto-2-hydroxybutanoate <=> (R)-3-Hydroxy-3-methyl-2-oxopentanoate in the cytosol. (S)-2-Aceto-2-hydroxybutanoate isomerase (EC 1.1.1.86, 5.4.99.3), encoded by ERR1022412.contigs.RAST.CDS.2099.
- (R)-2,3-Dihydroxy-3-methylbutanoate => 3-methyl-2-oxobutanoate + H2O in the cytosol. dihydroxy-acid dehydratase (2,3-dihydroxy-3-methylbutanoate) (EC 4.2.1.9), encoded by ERR1022412.contigs.RAST.CDS.2103.
- 3-Carboxy-3-hydroxy-4-methylpentanoate + CoA + H+ <=> 3-methyl-2-oxobutanoate + Acetyl-CoA + H2O in the cytosol. 3-methyl-2-oxobutanoate synthase (EC 2.3.3.13, 4.1.3.12), encoded by ERR1022412.contigs.RAST.CDS.1100.
- 2-Oxoglutarate + L-valine <=> 3-methyl-2-oxobutanoate + L-glutamate in the cytosol. Valine Transaminase (EC 2.6.1.42, 2.6.1.6), encoded by ERR1022412.contigs.RAST.CDS.1457.
- 2-Oxoglutarate + L-isoleucine <=> 3-methyl-2-oxopentanoate + L-glutamate in the cytosol. Isoleucine Transaminase (EC 2.6.1.42), encoded by ERR1022412.contigs.RAST.CDS.1457.
- 3-methyl-2-oxopentanoate + CoA + NAD+ => 2-methylbutanoyl-CoA(4-) + CO2 + NADH in the cytosol. 2-oxoisovalerate dehydrogenase (acylating; 3-methyl-2-oxopentanoate) (EC 1.2.1.25), no gene assigned.
- 2-Oxoglutarate + L-leucine <=> 4-methyl-2-oxopentanoate + L-glutamate in the cytosol. Leucine Transaminase (EC 2.6.1.42, 2.6.1.6, 2.6.1.67), encoded by ERR1022412.contigs.RAST.CDS.1457.
- 4-methyl-2-oxopentanoate + CoA + NAD+ <=> CO2 + Isovaleryl-CoA + NADH in the cytosol. 2-oxoisovalerate dehydrogenase (acylating; 4-methyl-2-oxopentaoate) (EC 1.2.1.25), no gene assigned.
- (R)-2,3-Dihydroxy-3-methylpentanoate => 3-methyl-2-oxopentanoate + H2O in the cytosol. Dihydroxy-acid dehydratase (2,3-dihydroxy-3-methylpentanoate) (EC 4.2.1.9), encoded by ERR1022412.contigs.RAST.CDS.2103.
- 3-Carboxy-2-hydroxy-4-methylpentanoate + NAD+ <=> 3-Carboxy-4-methyl-2-oxopentanoate + H+ + NADH in the cytosol. 3-isopropylmalate dehydrogenase (EC 1.1.1.85), encoded by ERR1022412.contigs.RAST.CDS.1105.
- 3-Carboxy-2-hydroxy-4-methylpentanoate <=> 2-Isopropylmaleate + H2O in the cytosol. 3-isopropylmalate dehydratase (EC 4.2.1.33), encoded by ERR1022412.contigs.RAST.CDS.1102 or ERR1022412.contigs.RAST.CDS.1101 or (ERR1022412.contigs.RAST.CDS.1102 and ERR1022412.contigs.RAST.CDS.1101).
- 2-Isopropylmaleate + H2O <=> 3-Carboxy-3-hydroxy-4-methylpentanoate in the cytosol. 2-isopropylmalate hydratase (EC 4.2.1.33), encoded by ERR1022412.contigs.RAST.CDS.1102 or ERR1022412.contigs.RAST.CDS.1101 or (ERR1022412.contigs.RAST.CDS.1102 and ERR1022412.contigs.RAST.CDS.1101).
- (R)-2,3-Dihydroxy-3-methylbutanoate + NADP+ <=> (S)-2-Acetolactate + H+ + NADPH in the cytosol. ketol-acid reductoisomerase (2,3-dihydroxy-3-methylbutanoate) (EC 1.1.1.86), encoded by ERR1022412.contigs.RAST.CDS.2099.
- (S)-2-Acetolactate + Thiamine diphosphate <=> Hydroxy ethyl Thiamin diphosphate + Pyruvate in the cytosol. 2-Acetolactate pyruvate-lyase (carboxylating) (EC 2.2.1.6), encoded by ERR1022412.contigs.RAST.CDS.2101 and ERR1022412.contigs.RAST.CDS.2102.
- 2-Oxobutanoate + Hydroxy ethyl Thiamin diphosphate <=> (S)-2-Aceto-2-hydroxybutanoate + Thiamine diphosphate in the cytosol. (S)-2-Aceto-2-hydroxybutanoate pyruvate-lyase (carboxylating) (EC 2.2.1.6), encoded by ERR1022412.contigs.RAST.CDS.2102 and ERR1022412.contigs.RAST.CDS.2101.
- H+ + Pyruvate + Thiamine diphosphate => CO2 + Hydroxy ethyl Thiamin diphosphate in the cytosol. pyruvatethiamin diphosphate acetaldehydetransferase (EC 2.2.1.6), encoded by ERR1022412.contigs.RAST.CDS.2101 and ERR1022412.contigs.RAST.CDS.2102.
- (S)-2-Acetolactate <=> 2-Oxo-3-hydroxyisovalerate in the cytosol. (S)-2-Acetolactate isomerase (EC 5.4.99.3, 1.1.1.86), encoded by ERR1022412.contigs.RAST.CDS.2099.
- (R)-2,3-Dihydroxy-3-methylbutanoate + NADP+ <=> 2-Oxo-3-hydroxyisovalerate + H+ + NADPH in the cytosol. ketol-acid reductoisomerase (2,3-dihydroxy-3-methylbutanoate) (EC 1.1.1.86), encoded by ERR1022412.contigs.RAST.CDS.2099.
- 2 H2O + 3 L-leucine => CO2 + 2 Isocaproate + Isovalerate, 3-Methylbutanoate + 3 Ammonium in the cytosol. Leucine oxidation by gut bacteria, no gene assigned.
- H+ + (S)-methylmalonyl-CoA(5-) => CO2 + Propanoyl-CoA in the cytosol. Methylmalonyl Coenzyme A Decarboxylase (EC 4.1.1.9), encoded by (ERR1022412.contigs.RAST.CDS.3412 or ERR1022412.contigs.RAST.CDS.3005) or ERR1022412.contigs.RAST.CDS.3409.
- 4 H2O + 5 L-valine => CO2 + H+ + 6 Isobutyrate, 2-Methylpropanoate + 5 Ammonium in the cytosol. Valine oxidation by gut bacteria, no gene assigned.

Genes: ERR1022412.contigs.RAST.CDS.2099, ERR1022412.contigs.RAST.CDS.1100, ERR1022412.contigs.RAST.CDS.2102, ERR1022412.contigs.RAST.CDS.2101, ERR1022412.contigs.RAST.CDS.2103, ERR1022412.contigs.RAST.CDS.1457, ERR1022412.contigs.RAST.CDS.1105, ERR1022412.contigs.RAST.CDS.1102, ERR1022412.contigs.RAST.CDS.1101, ERR1022412.contigs.RAST.CDS.3412, ERR1022412.contigs.RAST.CDS.3005, ERR1022412.contigs.RAST.CDS.3409